Organism: Solanum tuberosum
Source: MapMan bin assignment (Mercator4 v7, UniTato)

Genes assigned to this bin (1):
- Soltu.DM.07G022390

MapMan bin: Vesicle trafficking > retrograde trafficking > vesicle tethering > COG tethering complex > component *(COG4)
Identifier: 22.2.3.1.4
Parent bin: Vesicle trafficking > retrograde trafficking > vesicle tethering > COG tethering complex
